Urate degradation in Actinomadura rayongensis

Class: Purine metabolism. Proteins placed by automatic annotation (unreviewed entries).

Sub-pathway: (S)-allantoin from urate
Step 1 of 3: factor independent urate hydroxylase (EC 1.7.3.3). Genes: pucL (GQ466_04820, A0A6I4W3R8)
  urate + O2 + H2O = 5-hydroxyisourate + H2O2 [RHEA:21368]
